# Ascorbate and aldarate metabolism - Spiribacter roseus
KEGG pathway sros00053
Organism: Spiribacter roseus (Prokaryotes > Bacteria > other Gammaproteobacteria > Spiribacter)
The steps and any description are KEGG's general ones. This genome's genes are matched to them by orthology.
Class: Metabolism > Carbohydrate metabolism

UDP-GlcA/GalA biosynthesis, UDP-Glc => UDP-GlcA => UDP-GalA (module M00999, complete in this genome):
1) UDP-glucose => UDP-glucuronate. UDP-glucose + H2O + 2 NAD+ <=> UDP-glucuronate + 2 NADH + 2 H+ (R00286, EC 1.1.1.22). Catalysed by UDPglucose 6-dehydrogenase: BBH56_07330.
2) UDP-glucuronate <=> UDP-D-galacturonate (R01385, EC 5.1.3.6). Catalysed by UDP-glucuronate 4-epimerase: BBH56_08350.

Further reactions:
- 2,5-Dioxopentanoate <=> 2-Oxoglutarate. 2,5-Dioxopentanoate + NADP+ + H2O <=> 2-Oxoglutarate + NADPH + H+ (R00264, EC 1.2.1.26). Catalysed by 2,5-dioxopentanoate dehydrogenase: BBH56_00060.
- D-Galactaro-1,4-lactone <=> 5-Dehydro-4-deoxy-D-glucarate (R10847, EC 5.5.1.27). Catalysed by D-galactarolactone cycloisomerase: BBH56_04565.
- 3-Dehydro-L-gulonate => 3-Dehydro-L-gulonate 6-phosphate. 3-Dehydro-L-gulonate + ATP <=> 3-Dehydro-L-gulonate 6-phosphate + ADP (R07127, EC 2.7.1.53). Catalysed by L-xylulokinase: BBH56_05280.

Modules complete in this genome:
- UDP-GlcA/GalA biosynthesis, UDP-Glc => UDP-GlcA => UDP-GalA (M00999)
